Lysine biosynthesis - Postia placenta
KEGG pathway ppl00300
Organism: Postia placenta (Eukaryotes > Fungi > Basidiomycetes > Agaricomycetes)
Genes are placed on KEGG's reference pathway by orthology. The organism may not use every step.
Only part of this genome's gene assignments is listed here.
Class: Metabolism > Amino acid metabolism

Reactions:
2-Oxoglutarate + Acetyl-CoA => (R)-2-Hydroxybutane-1,2,4-tricarboxylate. Acetyl-CoA + H2O + 2-Oxoglutarate <=> (R)-2-Hydroxybutane-1,2,4-tricarboxylate + CoA (R00271, EC 2.3.3.14). Catalysed by homocitrate synthase: POSPLDRAFT_89192.
L-Aspartate => 4-Phospho-L-aspartate. ATP + L-Aspartate <=> ADP + 4-Phospho-L-aspartate (R00480, EC 2.7.2.4). Catalysed by aspartate kinase: POSPLDRAFT_93147.
